superpathway of L-threonine biosynthesis

Organism: Helianthus annuus
Source: SunflowerCyc enzyme list, placed on PMN pathways by enzyme name (computationally predicted pathway/genome database)

Reactions in order:
[L-aspartate biosynthesis]
1. oxaloacetate + L-glutamate <=> L-aspartate + 2-oxoglutarate (EC 2.6.1.1; ASPAMINOTRANS-RXN)
   enzyme: aspartate transaminase, encoded by HanXRQChr09g0260231, HanXRQChr09g0245531, HanXRQChr09g0260211, HanXRQChr09g0260221, HanXRQChr13g0403701, HanXRQChr12g0355551, HanXRQChr01g0028611, HanXRQChr17g0565401, HanXRQChr15g0484161, HanXRQChr02g0050121, HanXRQChr08g0236121
[L-homoserine biosynthesis]
2. L-aspartate + ATP => L-aspartyl-4-phosphate + ADP (EC 2.7.2.4; ASPARTATEKIN-RXN)
   enzyme: aspartate kinase, encoded by HanXRQChr16g0511491, HanXRQChr07g0198021, HanXRQChr09g0269231, HanXRQChr17g0550991, HanXRQChr06g0175691, HanXRQChr15g0470011, HanXRQChr02g0051121, HanXRQChr02g0036771
3. L-aspartyl-4-phosphate + NADPH + H+ <=> L-aspartate 4-semialdehyde + phosphate + NADP+ (EC 1.2.1.11; ASPARTATE-SEMIALDEHYDE-DEHYDROGENASE-RXN)
   enzyme: aspartate-semialdehyde dehydrogenase, encoded by HanXRQChr12g0364941, HanXRQChr17g0555841, HanXRQChr06g0171081, HanXRQChr08g0220351
4. L-aspartate 4-semialdehyde + NAD(P)H + H+ => L-homoserine + NAD(P)+ (EC 1.1.1.3; HOMOSERDEHYDROG-RXN)
   enzyme: homoserine dehydrogenase, encoded by HanXRQChr09g0269231, HanXRQChr05g0140751, HanXRQChr13g0389141, HanXRQChr03g0084001, HanXRQChr02g0051121, HanXRQChr02g0036771, HanXRQChr02g0051361, HanXRQChr08g0220251
[L-threonine biosynthesis]
5. L-homoserine + ATP => H+ + O-phospho-L-homoserine + ADP (EC 2.7.1.39; HOMOSERKIN-RXN)
   enzyme: homoserine kinase, encoded by HanXRQChr16g0515121
6. O-phospho-L-homoserine + H2O => phosphate + L-threonine (EC 4.2.3.1; THRESYN-RXN)
   enzyme: threonine synthase, encoded by HanXRQChr12g0353981, HanXRQChr12g0354541, HanXRQChr12g0359681, HanXRQChr14g0427971, HanXRQChr17g0558701, HanXRQChr15g0481951, HanXRQChr02g0031501, HanXRQChr02g0042291

Genes (37): HanXRQChr09g0260231, HanXRQChr09g0245531, HanXRQChr09g0260211, HanXRQChr09g0260221, HanXRQChr13g0403701, HanXRQChr12g0355551, HanXRQChr01g0028611, HanXRQChr17g0565401, HanXRQChr15g0484161, HanXRQChr02g0050121, HanXRQChr08g0236121, HanXRQChr16g0511491, HanXRQChr07g0198021, HanXRQChr09g0269231, HanXRQChr17g0550991, HanXRQChr06g0175691, HanXRQChr15g0470011, HanXRQChr02g0051121, HanXRQChr02g0036771, HanXRQChr12g0364941, HanXRQChr17g0555841, HanXRQChr06g0171081, HanXRQChr08g0220351, HanXRQChr05g0140751, HanXRQChr13g0389141, HanXRQChr03g0084001, HanXRQChr02g0051361, HanXRQChr08g0220251, HanXRQChr16g0515121, HanXRQChr12g0353981, HanXRQChr12g0354541, HanXRQChr12g0359681, HanXRQChr14g0427971, HanXRQChr17g0558701, HanXRQChr15g0481951, HanXRQChr02g0031501, HanXRQChr02g0042291

Identifier: THRESYN-PWY
Pathway class: L-threonine Biosynthesis
Sub-pathways: L-aspartate biosynthesis; L-threonine biosynthesis; L-homoserine biosynthesis
Evidence in the reference record: computational

Summary (from the reference record of this pathway):
In AraCyc: The gene(s) encoding for the enzymes involved in threonine biosynthesis in Arabidopsis thaliana and other plants have been cloned followed by subsequent enzyme purification and identification of their functions [PMID 009501134] [PMID 9636674] [PMID 10429206]. The computational assignments of enzymes and genes to the pathway remain to be validated. In the meantime, more information on curated enzymes from other species can be obtained by clicking on the unification link for this pathway in MetaCyc (see below).
